Gamma-glutamyl cycle

Organism: Triticum dicoccoides
Source: Plant Reactome R-TDI-1119342

Inferred computationally, by protein orthology, from the curated rice pathway; names of forms and residue numbers follow that pathway's proteins.

Parent pathway: Cofactor biosyntheses

Steps in order:

Step 1: 5-oxoprolinase (ATP-hydrolysing)
Reaction: OPRO + H2O + ATP => L-Glu + Pi + ADP
Location: cytosol
Catalysed by: Homologues of Putative 5-oxoprolinase (LOC_Os01g73514), 5-oxoprolinase (ATP-hydrolyzing) activity (EC 3.5.2.9)
Where:
  OPRO = 5-oxo-L-prolinate
  L-Glu = L-glutamate(1-)
  Homologues of Putative 5-oxoprolinase (LOC_Os01g73514) = any of LOC119326107, LOC119317876
Next: step 2

Step 2: Glutamate--cysteine ligase
Reaction: L-Cys + L-Glu + ATP => gGluCys + Pi + ADP
Location: cytosol
Catalysed by: Homologues of glutamate--cysteine ligase (LOC_OS05G03820.1), glutamate-cysteine ligase activity (EC 6.3.2.2)
Where:
  L-Cys = L-cysteine zwitterion
  gGluCys = L-gamma-glutamyl-L-cysteinate(1-)
  Homologues of glutamate--cysteine ligase (LOC_OS05G03820.1) = any of TRIDC1AG009970, TRIDC1BG012860
Next: step 3

Step 3: glutathione synthetase
Reaction: gGluCys + ATP + Gly => GSH + Pi + ADP
Location: cytosol
Catalysed by: Glutathione synthase., glutathione synthase activity (EC 6.3.2.3)
Where:
  Gly = glycine zwitterion
  GSH = glutathionate(1-)
  Glutathione synthase. = any of Homologues of glutathione synthetase (LOC_OS12G34380.1), Homologues of glutathione synthetase (LOC_OS11G42350.1), Homologues of glutathione synthetase (LOC_OS12G16200.1)
  Homologues of glutathione synthetase (LOC_OS12G34380.1) = any of LOC119307919, LOC119300288
  Homologues of glutathione synthetase (LOC_OS11G42350.1) = any of TRIDC6BG025220, TRIDC6AG019230
  Homologues of glutathione synthetase (LOC_OS12G16200.1) = any of LOC119337085, TRIDC7AG061500

Genes (10): LOC119300288, LOC119307919, LOC119317876, LOC119326107, LOC119337085, TRIDC1AG009970, TRIDC1BG012860, TRIDC6AG019230, TRIDC6BG025220, TRIDC7AG061500